Organism: Pontibacter oryzae. Proteins placed by automatic annotation (unreviewed entries).

Sub-pathway: L-serine from 3-phospho-D-glycerate
Step 1 of 3: phosphoglycerate dehydrogenase (EC 1.1.1.95); 2-oxoglutarate reductase (EC 1.1.1.399). Genes: D1627_03695 (A0A399SKF1)
  (2R)-3-phosphoglycerate + NAD(+) = 3-phosphooxypyruvate + NADH + H(+) [RHEA:12641]
  (R)-2-hydroxyglutarate + NAD(+) = 2-oxoglutarate + NADH + H(+) [RHEA:49612]
Step 2 of 3: phosphoserine transaminase (EC 2.6.1.52). Genes: D1627_17950 (A0A399RUC9), D1627_03700 (A0A399SIY2)
  O-phospho-L-serine + 2-oxoglutarate = 3-phosphooxypyruvate + L-glutamate [RHEA:14329]
  4-(phosphooxy)-L-threonine + 2-oxoglutarate = (R)-3-hydroxy-2-oxo-4-phosphooxybutanoate + L-glutamate [RHEA:16573]

Pathway: L-serine biosynthesis (amino-acid biosynthesis) in Pontibacter oryzae.
